Organism: Anaerocolumna chitinilytica. Proteins placed by automatic annotation (unreviewed entries).

Sub-pathway: 5,6,7,8-tetrahydrofolate from 7,8-dihydrofolate
Step 1 of 1: dihydrofolate reductase (EC 1.5.1.3). Genes: dfrA (bsdcttw_11050, A0A7I8DL69)
  (6S)-5,6,7,8-tetrahydrofolate + NADP(+) = 7,8-dihydrofolate + NADPH + H(+) [RHEA:15009]

Pathway: tetrahydrofolate biosynthesis (cofactor biosynthesis) in Anaerocolumna chitinilytica.
